Carbon fixation in photosynthetic organisms - Pseudomonas mandelii
KEGG pathway pman00710
Organism: Pseudomonas mandelii (Prokaryotes > Bacteria > other Gammaproteobacteria > Pseudomonas)
Derived from the reference map by orthology, which does not show that the pathway is active here.
Class: Metabolism > Energy metabolism

Reductive pentose phosphate cycle (Calvin cycle) (module M00165, partly present):
(1) CO2 + D-Ribulose 1,5-bisphosphate => 3-Phospho-D-glycerate. Reaction R00024. No gene is listed for this step.
(2) 3-Phospho-D-glycerate => 3-Phospho-D-glyceroyl phosphate. ATP + 3-Phospho-D-glycerate <=> ADP + 3-Phospho-D-glyceroyl phosphate (R01512, EC 2.7.2.3). Catalysed by phosphoglycerate kinase: pgk (OU5_3913).
(3) 3-Phospho-D-glyceroyl phosphate => D-Glyceraldehyde 3-phosphate. D-Glyceraldehyde 3-phosphate + Orthophosphate + NAD+ <=> 3-Phospho-D-glyceroyl phosphate + NADH + H+ (R01061, EC 1.2.1.12). Catalysed by glyceraldehyde 3-phosphate dehydrogenase (phosphorylating): OU5_4904, gap (OU5_5487).
(4) D-Glyceraldehyde 3-phosphate <=> Glycerone phosphate (R01015, EC 5.3.1.1). Catalysed by triosephosphate isomerase (TIM): tpiA (OU5_2635).
(5) D-Glyceraldehyde 3-phosphate + Glycerone phosphate => D-Fructose 1,6-bisphosphate. D-Fructose 1,6-bisphosphate <=> Glycerone phosphate + D-Glyceraldehyde 3-phosphate (R01068, EC 4.1.2.13). Catalysed by fructose-bisphosphate aldolase, class II: OU5_3917.
(6) D-Fructose 1,6-bisphosphate => D-Fructose 6-phosphate. D-Fructose 1,6-bisphosphate + H2O <=> D-Fructose 6-phosphate + Orthophosphate (R00762, EC 3.1.3.11). Catalysed by fructose-1,6-bisphosphatase I: fbp (OU5_3112).
(7) D-Fructose 6-phosphate + D-Glyceraldehyde 3-phosphate <=> D-Erythrose 4-phosphate + D-Xylulose 5-phosphate (R01067, EC 2.2.1.1). Catalysed by transketolase: OU5_1387, OU5_1388, OU5_3911.
(8) D-Erythrose 4-phosphate + Glycerone phosphate => Sedoheptulose 1,7-bisphosphate. Sedoheptulose 1,7-bisphosphate <=> Glycerone phosphate + D-Erythrose 4-phosphate (R01829, EC 4.1.2.13). Catalysed by fructose-bisphosphate aldolase, class II: OU5_3917.
(9) From the product of step 7: D-Erythrose 4-phosphate + D-Fructose 6-phosphate => Sedoheptulose 7-phosphate + D-Glyceraldehyde 3-phosphate. Sedoheptulose 7-phosphate + D-Glyceraldehyde 3-phosphate <=> D-Erythrose 4-phosphate + D-Fructose 6-phosphate (R08575, EC 2.2.1.2). Catalysed by transaldolase: OU5_5506.
(10) From the product of step 8: Sedoheptulose 1,7-bisphosphate => Sedoheptulose 7-phosphate. Reaction R01845. No gene is listed for this step.
(11) Sedoheptulose 7-phosphate + D-Glyceraldehyde 3-phosphate <=> D-Ribose 5-phosphate + D-Xylulose 5-phosphate (R01641, EC 2.2.1.1). Catalysed by transketolase: OU5_1387, OU5_1388, OU5_3911.
(12) D-Ribose 5-phosphate <=> D-Ribulose 5-phosphate (R01056, EC 5.3.1.6). Catalysed by ribose 5-phosphate isomerase A: rpiA (OU5_3782).
(13) From the product of step 11: D-Xylulose 5-phosphate => D-Ribulose 5-phosphate. D-Ribulose 5-phosphate <=> D-Xylulose 5-phosphate (R01529, EC 5.1.3.1). Catalysed by ribulose-phosphate 3-epimerase: OU5_4056.
(14) D-Ribulose 5-phosphate => D-Ribulose 1,5-bisphosphate. Reaction R01523. No gene is listed for this step.

C4-dicarboxylic acid cycle, phosphoenolpyruvate carboxykinase type (module M00170, partly present):
(1) Phosphoenolpyruvate => Oxaloacetate. Orthophosphate + Oxaloacetate <=> H2O + Phosphoenolpyruvate + CO2 (R00345, EC 4.1.1.31). Catalysed by phosphoenolpyruvate carboxylase: ppc (OU5_2330).
(2) Oxaloacetate <=> L-Aspartate. Reaction R00355. No gene is listed for this step.
(3) L-Aspartate <=> Oxaloacetate. Reaction R00355. No gene is listed for this step.
(4) Oxaloacetate => Phosphoenolpyruvate. ATP + Oxaloacetate <=> ADP + Phosphoenolpyruvate + CO2 (R00341, EC 4.1.1.49). Catalysed by phosphoenolpyruvate carboxykinase (ATP): pckA (OU5_3216).

Further reactions:
- (S)-Malate <=> Pyruvate + CO2. (S)-Malate + NADP+ <=> Pyruvate + CO2 + NADPH + H+ (R00216, EC 1.1.1.40). Catalysed by malate dehydrogenase (oxaloacetate-decarboxylating)(NADP+): OU5_3059.

Compounds on the reference map, across all species:
H2O; CO2; Pyruvate; Oxaloacetate; L-Alanine; L-Aspartate; Phosphoenolpyruvate; D-Fructose 6-phosphate; Glycerone phosphate; D-Ribose 5-phosphate; D-Glyceraldehyde 3-phosphate; (S)-Malate; 3-Phospho-D-glycerate; D-Ribulose 5-phosphate; D-Xylulose 5-phosphate; 3-Phospho-D-glyceroyl phosphate; D-Erythrose 4-phosphate; D-Fructose 1,6-bisphosphate; Sedoheptulose 1,7-bisphosphate; D-Ribulose 1,5-bisphosphate; Sedoheptulose 7-phosphate

Related pathways:
- Glycolysis / Gluconeogenesis; Phenylalanine, tyrosine and tryptophan biosynthesis; Glyoxylate and dicarboxylate metabolism; Other carbon fixation pathways
